MapMan bin: Redox homeostasis > glutathione-based redox regulation > glutathione S-transferase activities > class TCHQD glutathione S-transferase
Species: Marchantia polymorpha
Database: MapMan bin assignment (MapMan store resource 538)
Identifier: 10.3.3.6
Parent bin: Redox homeostasis > glutathione-based redox regulation > glutathione S-transferase activities

Genes assigned to this bin (2):
- mapoly0004s0061
- mapoly0029s0068
